One subsystem of EMBL GEMs Desulfurella acetivorans A63, a genome-scale metabolic model of Desulfurella acetivorans A63: 59 reactions and 23 genes.
The model file names no subsystems; reactions are grouped by the subsystem or pathway that their identifiers have in BiGG, VMH, KEGG or MetaCyc, so a group may be only a fragment of its pathway.

- D-Arabinose 5-phosphate + H2O + Phosphoenolpyruvate → 3-Deoxy-D-manno-octulosonate 8-phosphate + Phosphate in the cytosol. 3-deoxy -D-manno-octulosonic -acid 8-phosphate synthase (EC 2.5.1.55), encoded by WP_051438165.1.
- H2O + 3-Deoxy-D-manno-octulosonate 8-phosphate → 3-Deoxy-D-manno-2-octulosonate + Phosphate in the cytosol. 3-deoxy-manno-octulosonate-8-phosphatase (EC 3.1.3.45), encoded by WP_025391416.1.
- CTP + 3-Deoxy-D-manno-2-octulosonate → CMP-3-deoxy-D-manno-octulosonate + Diphosphate in the cytosol. 3-deoxy-manno-octulosonate cytidylyltransferase (EC 2.7.7.38), encoded by WP_025392249.1.
- CMP-3-deoxy-D-manno-octulosonate + 2,3,2'3'-Tetrakis(beta-hydroxymyristoyl)-D-glucosaminyl-1,6-beta-D-glucosamine 1,4'-bisphosphate → CMP + H+ + KDO-lipid IV(A) in the cytosol. 3-deoxy-D-manno-octulosonic acid transferase (EC 2.4.99.12), encoded by WP_025391573.1.
- CMP-3-deoxy-D-manno-octulosonate + KDO-lipid IV(A) → CMP + H+ + KDO(2)-lipid IV(A) in the cytosol. 3-deoxy-D-manno-octulosonic acid transferase (EC 2.4.99.13), encoded by WP_025391573.1.
- Dodecanoyl-ACP (n-C12:0ACP) + KDO(2)-lipid IV(A) → Acyl carrier protein + KDO(2)-lipid IV(A) with laurate in the cytosol. Endotoxin Synthesis (lauroyl transferase) (EC 2.3.1.241), no gene assigned.
- (R)-3-Hydroxytetradecanoyl-[acyl-carrier protein] + UDP-N-acetyl-D-glucosamine ⇌ Acyl carrier protein + UDP-3-O-(3-hydroxytetradecanoyl)-N-acetylglucosamine in the cytosol. UDP-N-acetylglucosamine acyltransferase (EC 2.3.1.129), encoded by WP_025391568.1.
- (R)-3-Hydroxytetradecanoyl-[acyl-carrier protein] + UDP-2-N-acetylglucose-2,3-diamine ⇌ Acyl carrier protein + H+ + UDP-3-N-(3-hydroxytetradecanoyl)-2-N-acetylglucosediamine in the cytosol. UDP-2-N-acetylglucose-2,3-diamine acyltransferase, encoded by WP_025391568.1.
- H2O + UDP-3-N-(3-hydroxytetradecanoyl)-2-N-acetylglucosediamine → Acetate + UDP-3-N-(3-hydroxytetradecanoyl)-glucose-2,3-diamine in the cytosol. UDP-3-N-2-N-acetylglucosediamine deacetylase, no gene assigned.
- (R)-3-Hydroxytetradecanoyl-[acyl-carrier protein] + UDP-3-N-(3-hydroxytetradecanoyl)-glucose-2,3-diamine → Acyl carrier protein + H+ + UDP-2,3-bis(3-hydroxytetradecanoyl)glucosediamine in the cytosol. UDP-3-N-(3-hydroxymyristoyl)glucosediamine 2-N-acyltransferase, encoded by WP_038572216.1.
- 2,3-Bis(3-hydroxytetradecanoyl)-beta-D-glucosediamine 1-phosphate + UDP-2,3-bis(3-hydroxytetradecanoyl)glucosediamine → H+ + UDP + Lipid A Disaccharide (glucosediaminyl) in the cytosol. Lipid A disaccaride synthase (glucosediaminyl), encoded by WP_025391569.1.
- ATP + Lipid A Disaccharide (glucosediaminyl) → ADP + H+ + 2,3,2'3'-Tetrakis(beta-hydroxymyristoyl)-D-glucosaminyl-1,6-beta-D-glucosediaminyl 1,4'-bisphosphate in the cytosol. Tetraacyldisaccharide 4'kinase (glucosediaminyl), encoded by WP_025391571.1.
- CMP-3-deoxy-D-manno-octulosonate + 2,3,2'3'-Tetrakis(beta-hydroxymyristoyl)-D-glucosaminyl-1,6-beta-D-glucosediaminyl 1,4'-bisphosphate → CMP + H+ + KDO-lipid IV(A) (glucosediaminyl) in the cytosol. 3-deoxy-D-manno-octulosonic acid transferase (glucosediaminyl), encoded by WP_025391573.1.
- CMP-3-deoxy-D-manno-octulosonate + KDO-lipid IV(A) (glucosediaminyl) → CMP + H+ + KDO(2)-lipid IV(A) (glucosediaminyl) in the cytosol. 3-deoxy-D-manno-octulosonic acid transferase (glucosediaminyl), encoded by WP_025391573.1.
- Dodecanoyl-ACP (n-C12:0ACP) + KDO(2)-lipid IV(A) (glucosediaminyl) → Acyl carrier protein + KDO(2)-lipid IV(A) with laurate (glucosediaminyl) in the cytosol. Endotoxin Synthesis (lauroyl transferase) (glucosediaminyl), no gene assigned.
- Myristoyl-ACP (n-C14:0ACP) + KDO(2)-lipid IV(A) with laurate (glucosediaminyl) → Acyl carrier protein + KDO(2)-lipid (A) (glucosediaminyl) in the cytosol. Endotoxin Synthesis (myristoyl transferase) (glucosediaminyl), no gene assigned.
- ADP-L-glycero-D-manno-heptose + KDO(2)-lipid (A) (glucosediaminyl) → ADP + H+ + Heptosyl-kdo2-lipidA (glucosediaminyl) in the cytosol. Heptosyltransferase I (LPS core synthesis) (glucosediaminyl), no gene assigned.
- ADP-L-glycero-D-manno-heptose + Heptosyl-kdo2-lipidA (glucosediaminyl) → ADP + H+ + Heptosyl-heptosyl-kdo2-lipidA (glucosediaminyl) in the cytosol. Heptosyltransferase II (LPS core synthesis) (glucosediaminyl), encoded by WP_025392132.1.
- UDPglucose + Heptosyl-heptosyl-kdo2-lipidA (glucosediaminyl) → H+ + UDP + Glucosyl-heptosyl-heptosyl-kdo2-lipidA (glucosediamine) in the cytosol. Glucosyltransferase (LPS core synthesis) (glucosediamine) (glucosyl-(1->4Hep1)-heptosyl-(1->3)-heptosyl-(1->5)-kdo2-lipidA), encoded by WP_025392857.1.
- ADP-L-glycero-D-manno-heptose + Glucosyl-heptosyl-heptosyl-kdo2-lipidA (glucosediamine) → ADP + H+ + Heptosyl-glucosyl-heptosyl-heptosyl-kdo2-lipidA (glucosediamine) in the cytosol. Heptosyltransferase (LPS core synthesis) (glucosediamine) (heptosyl-(1->3Hep2)-glucosyl-(1->4Hep1)-heptosyl-(1->3)-heptosyl-(1->5)-kdo2-lipidA), no gene assigned.
- ATP [cytosol] + H2O [cytosol] + Heptosyl-glucosyl-heptosyl-heptosyl-kdo2-lipidA (glucosediamine) [cytosol] → ADP [cytosol] + H+ [cytosol] + Phosphate [cytosol] + Heptosyl-glucosyl-heptosyl-heptosyl-kdo2-lipidA (glucosediamine) [periplasm]. Geobacter metallireucens modelified lipid A transport via ABC system (periplasm), encoded by WP_025391572.1.
- Undecaprenyl phosphate-4-amino-4-deoxy-L-arabinose + Heptosyl-glucosyl-heptosyl-heptosyl-kdo2-lipidA (glucosediamine) → Undecaprenyl phosphate + 4-Amino-4-deoxy-L-arabinose modified core oligosaccharide lipid A (G. metallireducens, variant 2) in the periplasm. 4-amino-4-deoxy-L-arabinotransferase (LPS lipid A modification, periplasmic face of membrane)), encoded by WP_025392411.1.
- ATP [cytosol] + H2O [cytosol] + 4-Amino-4-deoxy-L-arabinose modified core oligosaccharide lipid A (G. metallireducens, variant 2) [periplasm] → ADP [cytosol] + H+ [cytosol] + Phosphate [cytosol] + 4-Amino-4-deoxy-L-arabinose modified core oligosaccharide lipid A (G. metallireducens, variant 2) [extracellular space]. G. metallireducens core lipid A transport via ABC system (periplasm to extracellular), no gene assigned.
- Undecaprenyl phosphate [periplasm] → Undecaprenyl phosphate [cytosol]. Undecaprenyl phosphate transport (cytoplasm to periplasm), no gene assigned.
- Undecaprenyl phosphate + UDPgalactose → UMP + Undecaprenyl-diphosphate-galactose in the cytosol. Galactosyltransferase LPS O antigen biosynthesis, no gene assigned.
- DTDP-L-rhamnose + Undecaprenyl-diphosphate-galactose → DTDP + H+ + Undecaprenyl-diphosphate-galactose-rhamnose in the cytosol. Rhamnosyl transferase LPS O antigen biosynthesis, no gene assigned.
- GDP-D-mannose + Undecaprenyl-diphosphate-galactose-rhamnose → GDP + H+ + Undecaprenyl-diphosphate-galactose-rhamnose-mannose in the cytosol. Mannosyl transferase LPS O antigen biosynthesis, no gene assigned.
- Undecaprenyl-diphosphate-galactose-rhamnose-mannose + CDP-abequose → CDP + H+ + Undecaprenyl diphosphate galactose-rhamnose-mannose-abequose in the cytosol. Abequosyl transferase LPS O antigen biosynthesis, no gene assigned.
- Undecaprenyl phosphate + Uridine 5''-diphospho-{beta}-4-deoxy-4-formamido-L-arabinose → Undecaprenyl phosphate-4-amino-4-formyl-L-arabinose + UDP in the cytosol. Undecaprenyl phosphate-L-Ara4FN transferase, encoded by WP_025392413.1.
- H2O + Undecaprenyl phosphate-4-amino-4-formyl-L-arabinose → Formate + Undecaprenyl phosphate-4-amino-4-deoxy-L-arabinose in the cytosol. Undecaprenyl phosphate-L-Ara4FN formylase, encoded by WP_025392414.1.
- Undecaprenyl phosphate-4-amino-4-deoxy-L-arabinose [cytosol] → Undecaprenyl phosphate-4-amino-4-deoxy-L-arabinose [periplasm]. Transport (cytoplasm to periplasm), no gene assigned.
- Undecaprenyl phosphate-4-amino-4-deoxy-L-arabinose + Heptosyl-glucosyl-heptosyl-heptosyl-kdo2-lipidA → Undecaprenyl phosphate + 4-Amino-4-deoxy-L-arabinose modified core oligosaccharide lipid A (G. metallireducens, variant 1) in the periplasm. 4-amino-4-deoxy-L-arabinotransferase (LPS lipid A modification, periplasmic face of membrane)), encoded by WP_025392411.1.
- ATP [cytosol] + H2O [cytosol] + 4-Amino-4-deoxy-L-arabinose modified core oligosaccharide lipid A (G. metallireducens, variant 1) [periplasm] → ADP [cytosol] + H+ [cytosol] + Phosphate [cytosol] + 4-Amino-4-deoxy-L-arabinose modified core oligosaccharide lipid A (G. metallireducens, variant 1) [extracellular space]. G. metallireducens core lipid A transport via ABC system (periplasm to extracellular), no gene assigned.
- H2O + UDP-2,3-bis(3-hydroxytetradecanoyl)glucosediamine → 2 H+ + UMP + 2,3-Bis(3-hydroxytetradecanoyl)-beta-D-glucosediamine 1-phosphate in the cytosol. UDP-N-2,N-3-di-(3-hydroxyacyl)glucosediamine pyrophosphatase, encoded by WP_025391969.1.
- H2O + UDP-3-O-(3-hydroxytetradecanoyl)-N-acetylglucosamine → Acetate + UDP-3-O-(3-hydroxytetradecanoyl)-D-glucosamine in the cytosol. UDP-3-O-acetylglucosamine deacetylase (EC 3.5.1.108), encoded by WP_025391711.1.
- (R)-3-Hydroxytetradecanoyl-[acyl-carrier protein] + UDP-3-O-(3-hydroxytetradecanoyl)-D-glucosamine → Acyl carrier protein + H+ + UDP-2,3-bis(3-hydroxytetradecanoyl)glucosamine in the cytosol. UDP-3-O-(3-hydroxymyristoyl)glucosamine acyltransferase (EC 2.3.1.191), encoded by WP_038572216.1.
- 2,3-Bis(3-hydroxytetradecanoyl)-beta-D-glucosaminyl 1-phosphate + UDP-2,3-bis(3-hydroxytetradecanoyl)glucosamine → H+ + Lipid A Disaccharide + UDP in the cytosol. Lipid A disaccaride synthase (EC 2.4.1.182), encoded by WP_025391569.1.
- ATP + Lipid A Disaccharide → ADP + H+ + 2,3,2'3'-Tetrakis(beta-hydroxymyristoyl)-D-glucosaminyl-1,6-beta-D-glucosamine 1,4'-bisphosphate in the cytosol. Tetraacyldisaccharide 4'kinase (EC 2.7.1.130), encoded by WP_025391571.1.
- H2O + UDP-2,3-bis(3-hydroxytetradecanoyl)glucosamine → 2 H+ + 2,3-Bis(3-hydroxytetradecanoyl)-beta-D-glucosaminyl 1-phosphate + UMP in the cytosol. UDP-sugar hydrolase (EC 3.6.1.54), encoded by WP_025391969.1.
- KDO(2)-lipid IV(A) with laurate + Myristoyl-ACP (n-C14:0ACP) → Acyl carrier protein + KDO(2)-lipid (A) in the cytosol. Endotoxin Synthesis (myristoyl transferase) (EC 2.3.1.243), no gene assigned.
- ADP-L-glycero-D-manno-heptose + KDO(2)-lipid (A) → ADP + H+ + Heptosyl-kdo2-lipidA in the cytosol. Heptosyltransferase I (LPS core synthesis) (EC 2.4), no gene assigned.
- ADP-L-glycero-D-manno-heptose + Heptosyl-kdo2-lipidA → ADP + H+ + Heptosyl-heptosyl-kdo2-lipidA in the cytosol. Heptosyltransferase II (LPS core synthesis) (EC 2), encoded by WP_025392132.1.
- Heptosyl-heptosyl-kdo2-lipidA + UDPglucose → H+ + UDP + Glucosyl-heptosyl-heptosyl-kdo2-lipidA in the cytosol. Glucosyltransferase (LPS core synthesis) (glucosyl-(1->4Hep1)-heptosyl-(1->3)-heptosyl-(1->5)-kdo2-lipidA), encoded by WP_025392857.1.
- ADP-L-glycero-D-manno-heptose + Glucosyl-heptosyl-heptosyl-kdo2-lipidA → ADP + H+ + Heptosyl-glucosyl-heptosyl-heptosyl-kdo2-lipidA in the cytosol. Heptosyltransferase (LPS core synthesis) (heptosyl-(1->3Hep2)-glucosyl-(1->4Hep1)-heptosyl-(1->3)-heptosyl-(1->5)-kdo2-lipidA), no gene assigned.
- ATP [cytosol] + H2O [cytosol] + Heptosyl-glucosyl-heptosyl-heptosyl-kdo2-lipidA [cytosol] → ADP [cytosol] + H+ [cytosol] + Phosphate [cytosol] + Heptosyl-glucosyl-heptosyl-heptosyl-kdo2-lipidA [periplasm]. Geobacter metallireucens modelified lipid A transport via ABC system (periplasm), encoded by WP_025391572.1.
- ATP [cytosol] + H2O [cytosol] + KDO(2)-lipid (A) [cytosol] → ADP [cytosol] + H+ [cytosol] + Phosphate [cytosol] + KDO(2)-lipid (A) [periplasm]. Lipid A transport via ABC system (periplasm), encoded by WP_025391572.1.
- KDO(2)-lipid (A) + Phosphatidylethanolamine (dihexadec-9enoyl, n-C16:1) → 1,2-Diacyl-sn-glycerol (dihexadec-9-enoyl, n-C16:1) + Phosphoethanolamine KDO(2)-lipid (A) in the periplasm. Phosphoethanolamine transferase (c-C16:1), no gene assigned.
- Phosphoethanolamine KDO(2)-lipid (A) [periplasm] → Phosphoethanolamine KDO(2)-lipid (A) [extracellular space]. Phosphoethanolamine lipid A transport via vector (periplasm to extracellular), no gene assigned.
- KDO(2)-lipid (A) + Phosphatidylethanolamine (dioctadec-11-enoyl, n-C18:1) → 1,2-Diacyl-sn-glycerol (dioctadec-11-enoyl, n-C18:1) + Phosphoethanolamine KDO(2)-lipid (A) in the periplasm. Phosphoethanolamine transferase (c-C16:1), no gene assigned.
- Sedoheptulose 7-phosphate → D-Glycero-D-manno-heptose 7-phosphate in the cytosol. Sedoheptulose 7-phosphate isomerase (EC 5.3.1.28), encoded by WP_025392175.1.
- ATP + D-Glycero-D-manno-heptose 7-phosphate → ADP + D-Glycero-D-manno-heptose 1,7-bisphosphate + H+ in the cytosol. D-glycero-D-manno-heptose 7-phosphate kinase, encoded by WP_025392248.1.
- D-Glycero-D-manno-heptose 1,7-bisphosphate + H2O → D-Glycero-D-manno-heptose 1-phosphate + Phosphate in the cytosol. D-glycero-D-manno-heptose 1,7-bisphosphate phosphatase, encoded by WP_025392654.1.
- ATP + D-Glycero-D-manno-heptose 1-phosphate + H+ → ADP-D-glycero-D-manno-heptose + Diphosphate in the cytosol. D-glycero-D-manno-hepose 1-phosphate adenyltransferase (EC 2.7.7.70), encoded by WP_025392248.1.
- ADP-D-glycero-D-manno-heptose → ADP-L-glycero-D-manno-heptose in the cytosol. ADP-D-glycero-D-manno-heptose epimerase (EC 5.1.3.20), encoded by WP_025392640.1.
- Nicotinamide adenine dinucleotide + UDP-N-acetyl-D-glucosamine ⇌ H+ + Nicotinamide adenine dinucleotide - reduced + UDP-2-acetamido-2-deoxy-alpha-D-ribo-hexopyranos-3-ulose in the cytosol. UDP-N-acetylglucosamine 3-dehydrogenase, NAD-dependent, no gene assigned.
- L-Glutamate + UDP-2-acetamido-2-deoxy-alpha-D-ribo-hexopyranos-3-ulose ⇌ 2-Oxoglutarate + UDP-2-N-acetylglucose-2,3-diamine in the cytosol. UDP-2-acetamido-2-deoxy-alpha-D-ribo-hexopyranos-3-ulose 3-aminotransferase, no gene assigned.
- L-Glutamate + UDP-4-keto-pyranose ⇌ 2-Oxoglutarate + Uridine 5''-diphospho-{beta}-4-deoxy-4-amino-L-arabinose in the cytosol. UDP-4''-ketopentose:UDP-4-amino-4-deoxy-L-arabinose aminotransferase (EC 2.6.1.87), encoded by WP_025391178.1.
- 10-Formyltetrahydrofolate + Uridine 5''-diphospho-{beta}-4-deoxy-4-amino-L-arabinose → H+ + 5,6,7,8-Tetrahydrofolate + Uridine 5''-diphospho-{beta}-4-deoxy-4-formamido-L-arabinose in the cytosol. UDP-L-Ara4N formyltransferase (EC 2.1.2.13), encoded by WP_038572402.1 or WP_084323624.1.
- Nicotinamide adenine dinucleotide + UDP-D-glucuronate → CO2 + Nicotinamide adenine dinucleotide - reduced + UDP-4-keto-pyranose in the cytosol. UDP-glucuronate C-4'' decarboxylase (EC 1.1.1.305), encoded by WP_038572402.1 or WP_084323624.1.

Genes: WP_025392640.1, WP_025392857.1, WP_025391572.1, WP_025392248.1, WP_025392654.1, WP_025392132.1, WP_025392249.1, WP_025391416.1, WP_051438165.1, WP_025392411.1, WP_025391569.1, WP_025391573.1, WP_025392175.1, WP_025391571.1, WP_038572216.1, WP_025391568.1, WP_038572402.1, WP_084323624.1, WP_025391178.1, WP_025391711.1, WP_025392414.1, WP_025392413.1, WP_025391969.1

Subsystem: Lipopolysaccharide Biosynthesis / Recycling